One subsystem of Chlorella Ohadii GEM (fayazsoleymani/c_ohadii_GEM), a genome-scale metabolic model of Chlorella ohadii: 3 reactions and 7 genes.
The model file names no subsystems; reactions are grouped by the subsystem or pathway that their identifiers have in BiGG, VMH, KEGG or MetaCyc, so a group may be only a fragment of its pathway.

1. 3beta-hydroxy sterol glucosyltransferase, EC 2.4.1.173
   UDP-alpha-D-glucose [cytoplasm] + Sterols [cytoplasm] + 9.04953e-05 prot_KAI7837673.1 [0] → Sterol-3-beta-D-glucosides [cytoplasm] + UDP [cytoplasm] + H+ [cytoplasm]
   Genes: KAI7841768.1

2. alpha-1,3-mannosyl-glycoprotein 2-beta-N-acetylglucosaminyltransferase_mitochondrion, EC 2.4.1.101
   Mannosyl5-N-Glycans + UDP-N-acetyl-alpha-D-glucosamine → H+ + UDP + Mannosyl5-N-acetyl-glucosamine2-R  (mitochondrion)
   Genes: KAI7838891.1 or KAI7840199.1

3. pyruvate:[dihydrolipoyllysine-residue acetyltransferase]-lipoyllysine 2-oxidoreductase;pyruvate dehydrogenase;pyruvate dehydrogenase (lipoamide)_mitochondrion, EC 1.2.4.1
   H+ [mitochondrion] + pyruvate [mitochondrion] + Pyruvate-dehydrogenase-lipoate [mitochondrion] → pmet_RXN0-1134 [0]
   Genes: KAI7835873.1 and KAI7836675.1 and KAI7839908.1 and KAI7846180.1

Genes: KAI7841768.1, KAI7838891.1, KAI7840199.1, KAI7835873.1, KAI7836675.1, KAI7839908.1, KAI7846180.1

Subsystem: coumarins biosynthesis (engineered)